Organism: Oryza sativa Japonica Group

Receptors in cell-cell communication lists:
NIT4 (Bifunctional nitrilase/nitrile hydratase NIT4): listed by PlantPhoneDB; from orthologs
Os02g0635000: listed by PlantPhoneDB; from orthologs
Os07g0442900 (CASP-like protein 1D1): listed by PlantPhoneDB; from orthologs
PIN2 (Auxin efflux carrier component 2): listed by PlantPhoneDB; from orthologs
Q0DI56: listed by PlantPhoneDB; from orthologs
Q53JL7: listed by PlantPhoneDB; from orthologs
Q6AUA1: listed by PlantPhoneDB; from orthologs
SYP121 (Syntaxin-121): listed by PlantPhoneDB; from orthologs

Ligand: Os06g0548200